Galactose metabolism in Methylacidimicrobium cyclopophantes

Class: Carbohydrate metabolism. Proteins placed by automatic annotation (unreviewed entries).

Member: UDP-glucose 4-epimerase (EC 5.1.3.2). Genes: galE/GALE (MAMC_00507, A0A5E6M8P4)
  UDP-alpha-D-glucose = UDP-alpha-D-galactose [RHEA:22168]
